L-proline degradation into L-glutamate in Clunio marinus

Class: Amino-acid degradation. Proteins placed by automatic annotation (unreviewed entries).

Sub-pathway: L-glutamate from L-proline
Step 2 of 2: L-glutamate gamma-semialdehyde dehydrogenase (EC 1.2.1.88). Genes: CLUMA_CG011923 (A0A1J1IF54)
  L-glutamate 5-semialdehyde + NAD(+) + H2O = L-glutamate + NADH + 2 H(+) [RHEA:30235]
